Organism: Hymenobacter persicinus. Proteins placed by automatic annotation (unreviewed entries).

Other members. Genes: lspA (EWM57_13180, A0A4Q5LAC9)

Pathway: lipoprotein biosynthesis (signal peptide cleavage) (protein modification) in Hymenobacter persicinus.
